A KEGG organism pathway
Organism: Cutibacterium modestum (Prokaryotes > Bacteria > Actinomycetota > Cutibacterium)
Projected from a reference pathway through KEGG orthologs, so not all of it need apply to this organism.

## Reaction sequence 1 (genes listed for only part of it)
1. GTP => 2,5-Diamino-6-(5-phospho-D-ribosylamino)pyrimidin-4(3H)-one. GTP + 4 H2O <=> Formate + 2,5-Diamino-6-(5-phospho-D-ribosylamino)pyrimidin-4(3H)-one + 2 Orthophosphate (R00425, EC 3.5.4.25). Catalysed by 3,4-dihydroxy 2-butanone 4-phosphate synthase / GTP cyclohydrolase II: BCB70_09625.
2. 2,5-Diamino-6-(5-phospho-D-ribosylamino)pyrimidin-4(3H)-one => 5-Amino-6-(5'-phosphoribosylamino)uracil. 2,5-Diamino-6-(5-phospho-D-ribosylamino)pyrimidin-4(3H)-one + H2O <=> 5-Amino-6-(5'-phosphoribosylamino)uracil + Ammonia (R03459, EC 3.5.4.26). Catalysed by diaminohydroxyphosphoribosylaminopyrimidine deaminase / 5-amino-6-(5-phosphoribosylamino)uracil reductase: BCB70_09615.
3. 5-Amino-6-(5'-phosphoribosylamino)uracil => 5-Amino-6-(5'-phospho-D-ribitylamino)uracil. 5-Amino-6-(5'-phospho-D-ribitylamino)uracil + NADP+ <=> 5-Amino-6-(5'-phosphoribosylamino)uracil + NADPH + H+ (R03458, EC 1.1.1.193). Catalysed by diaminohydroxyphosphoribosylaminopyrimidine deaminase / 5-amino-6-(5-phosphoribosylamino)uracil reductase: BCB70_09615.
4. 5-Amino-6-(5'-phospho-D-ribitylamino)uracil => 5-Amino-6-(1-D-ribitylamino)uracil. Reaction R07280. No gene is listed for this step.
5. New starting compound: D-Ribulose 5-phosphate => L-3,4-Dihydroxybutan-2-one 4-phosphate. D-Ribulose 5-phosphate <=> L-3,4-Dihydroxybutan-2-one 4-phosphate + Formate (R07281, EC 4.1.99.12). Catalysed by 3,4-dihydroxy 2-butanone 4-phosphate synthase / GTP cyclohydrolase II: BCB70_09625.
6. 5-Amino-6-(1-D-ribitylamino)uracil + L-3,4-Dihydroxybutan-2-one 4-phosphate => 6,7-Dimethyl-8-(D-ribityl)lumazine. 5-Amino-6-(1-D-ribitylamino)uracil + L-3,4-Dihydroxybutan-2-one 4-phosphate <=> 6,7-Dimethyl-8-(D-ribityl)lumazine + 2 H2O + Orthophosphate (R04457, EC 2.5.1.78). Catalysed by 6,7-dimethyl-8-ribityllumazine synthase: BCB70_09630.
7. 6,7-Dimethyl-8-(D-ribityl)lumazine => Riboflavin. 2 6,7-Dimethyl-8-(D-ribityl)lumazine <=> Riboflavin + 5-Amino-6-(1-D-ribitylamino)uracil (R00066, EC 2.5.1.9). Catalysed by riboflavin synthase: BCB70_09620.
8. Riboflavin => FMN. ATP + Riboflavin <=> ADP + FMN (R00549, EC 2.7.1.26). Catalysed by riboflavin kinase / FMN adenylyltransferase: BCB70_11055; riboflavin kinase / FMN hydrolase: BCB70_06300.
9. FMN => FAD. ATP + FMN <=> Diphosphate + FAD (R00161, EC 2.7.7.2). Catalysed by riboflavin kinase / FMN adenylyltransferase: BCB70_11055.

## Further reactions
- FMN => Riboflavin. FMN + H2O <=> Riboflavin + Orthophosphate (R00548, EC 3.1.3.102). Catalysed by riboflavin kinase / FMN hydrolase: BCB70_06300.
- Prenol => Dimethylallyl phosphate. Prenol + ATP <=> Dimethylallyl phosphate + ADP (R12897, EC 2.7.1.-). Catalysed by hydroxyethylthiazole kinase: BCB70_00900, BCB70_06070.

This pathway is Riboflavin metabolism - Cutibacterium modestum.
KEGG pathway prl00740
Class: Metabolism > Metabolism of cofactors and vitamins
